Lipoprotein biosynthesis (signal peptide cleavage) in Candidatus Electrothrix aarhusensis

Class: Protein modification. Proteins placed by automatic annotation (unreviewed entries).

Other members. Genes: lspA (H206_02287, A0A3S3SNQ5)
